Organism: Brassica oleracea var. oleracea
Source: Boleracea_oleraceaCyc enzyme list, placed on PMN pathways by enzyme name (computationally predicted pathway/genome database)

Reaction steps:
1. 2 (2E,6E)-farnesyl diphosphate + NAD(P)H + H+ <=> squalene + 2 diphosphate + NAD(P)+ (EC 2.5.1.21)
   enzyme: squalene synthase, encoded by Bo3g140230, Bo1g007100, Bo3g168710, Bo7g116970
2. squalene + dioxygen + a reduced [NADPH-hemoprotein reductase] => (3S)-2,3-epoxy-2,3-dihydrosqualene + H2O + an oxidized [NADPH-hemoprotein reductase] (EC 1.14.14.17)
   enzyme: squalene,NADPH:oxygen oxidoreductase (2,3-epoxidizing), encoded by Bo11165s010, Bo7g097140, Bo4g127140, Bo2g160730, Bo2g160690, Bo7g097120, Bo8g111040, Bo2g160650, Bo1g003440, Bo9g013760, Bo01317s020, Bo2g160680, Bo8g102370, Bo2g160740, Bo4g151100
3. (3S)-2,3-epoxy-2,3-dihydrosqualene => cycloartenol (EC 5.4.99.8)
   enzyme: cycloartenol synthase, encoded by Bo7g040410, Bo7g054360, Bo3g086810
4. S-adenosyl-L-methionine + cycloartenol => H+ + S-adenosyl-L-homocysteine + 24-methylenecycloartanol (EC 2.1.1.41)
   no enzyme is linked to this step in the database
5. 24-methylenecycloartanol + NADH + dioxygen + H+ => 4α-hydroxymethyl,4β,14α-dimethyl-9β,19-cyclo-5α-ergost-24(24^1)-en-3β-ol + NAD+ + H2O (EC 1.14.13)
   no enzyme is linked to this step in the database
6. 4α-hydroxymethyl,4β,14α-dimethyl-9β,19-cyclo-5α-ergost-24(24^1)-en-3β-ol + NADH + dioxygen + H+ => 4α-formyl,4β,14α-dimethyl-9β,19-cyclo-5α-ergost-24(24^1)-en-3β-ol + NAD+ + 2 H2O (EC 1.14.13)
   no enzyme is linked to this step in the database
7. 4α-formyl,4β,14α-dimethyl-9β,19-cyclo-5α-ergost-24(24^1)-en-3β-ol + NADH + dioxygen => 4α-carboxy-4β,14α-dimethyl-9β,19-cyclo-5α-ergost-24(24^1)-en-3β-ol + NAD+ + H2O (EC 1.14.13)
   no enzyme is linked to this step in the database
8. 4α-carboxy-4β,14α-dimethyl-9β,19-cyclo-5α-ergost-24(24^1)-en-3β-ol + NAD+ => cycloeucalenone + NADH + CO2 (EC 1.1.1.eh)
   no enzyme is linked to this step in the database
9. cycloeucalenone + NADPH + H+ => cycloeucalenol + NADP+ (EC 1.1.1.270)
   no enzyme is linked to this step in the database
10. cycloeucalenol => obtusifoliol (EC 5.5.1.9)
   enzyme: cycloeucalenol isomerase, encoded by Bo3g042850, Bo8g099450
11. obtusifoliol + 3 dioxygen + 3 reduced [NADPH-hemoprotein reductase] => 4α-methyl-5α-ergosta-8,14,24(28)-trien-3β-ol + formate + 4 H2O + 3 oxidized [NADPH-hemoprotein reductase] + H+ (EC 1.14.14.154)
   no enzyme is linked to this step in the database
12. 4α-methyl-5α-ergosta-8,14,24(28)-trien-3β-ol + NADPH + H+ => 4α-methyl-5α-ergosta-8,24-dien-3β-ol + NADP+ (EC 1.3.1.70)
   no enzyme is linked to this step in the database
13. 4α-methyl-5α-ergosta-8,24-dien-3β-ol => 24-methylenelophenol (EC 5.3.3.5)
   no enzyme is linked to this step in the database
14. S-adenosyl-L-methionine + 24-methylenelophenol => H+ + 24-ethylidenelophenol + S-adenosyl-L-homocysteine (EC 2.1.1.143)
   enzyme: sterol 24C methyltransferase, encoded by Bo2g086640, Bo5g050750, Bo02248s010, Bo20311s010, Bo5g050740, Bo6g120120, Bo7g050200
15. 24-ethylidenelophenol + NADH + dioxygen + H+ => 4α-hydroxymethyl-stigmasta-7,24(24^1)-dien-3β-ol + NAD+ + H2O (EC 1.14.13)
   no enzyme is linked to this step in the database
16. 4α-hydroxymethyl-stigmasta-7,24(24^1)-dien-3β-ol + NADH + dioxygen + H+ => 4α-formyl-stigmasta-7,24(24^1)-dien-3β-ol + NAD+ + 2 H2O (EC 1.14.13)
   no enzyme is linked to this step in the database
17. 4α-formyl-stigmasta-7,24(24^1)-dien-3β-ol + NADH + dioxygen => 4α-carboxy-stigmasta-7,24(24^1)-dien-3β-ol + NAD+ + H2O (EC 1.14.13)
   no enzyme is linked to this step in the database
18. 4α-carboxy-stigmasta-7,24(24^1)-dien-3β-ol + NAD+ => avenastenone + NADH + CO2 (EC 1.1.1.eh)
   no enzyme is linked to this step in the database
19. avenastenone + NADPH + H+ => avenasterol + NADP+ (EC 1.1.1.270)
   no enzyme is linked to this step in the database
20. avenasterol + 2 ferrocytochrome b5 + dioxygen + 2 H+ => 5-dehydroavenasterol + 2 ferricytochrome b5 + 2 H2O (EC 1.14.19.20)
   no enzyme is linked to this step in the database
21. 5-dehydroavenasterol + NADPH + H+ => isofucosterol + NADP+ (EC 1.3.1.21)
   no enzyme is linked to this step in the database
22. isofucosterol => Δ24-25-sitosterol
   no enzyme is linked to this step in the database
23. Δ24-25-sitosterol + H+ + NADPH => sitosterol + NADP+
   no enzyme is linked to this step in the database
24. sitosterol + a reduced [NADPH-hemoprotein reductase] + dioxygen => stigmasterol + an oxidized [NADPH-hemoprotein reductase] + 2 H2O (EC 1.14.19.41)
   enzyme: C-22 sterol desaturase, encoded by Bo4g182650, Bo4g039770, Bo4g182670
25. 24-methylenelophenol + dioxygen + NADH + H+ => 4α-hydroxymethyl-ergosta-7,24(24^1)-dien-3β-ol + NAD+ + H2O (EC 1.14.13)
   no enzyme is linked to this step in the database
   follows step 13
26. 4α-hydroxymethyl-ergosta-7,24(24^1)-dien-3β-ol + dioxygen + NADH + H+ => 4α-formyl-ergosta-7,24(24^1)-dien-3β-ol + NAD+ + 2 H2O (EC 1.14.13)
   no enzyme is linked to this step in the database
27. 4α-formyl-ergosta-7,24(24^1)-dien-3β-ol + dioxygen + NADH => 4α-carboxy-ergosta-7,24(24^1)-dien-3β-ol + NAD+ + H2O (EC 1.14.13)
   no enzyme is linked to this step in the database
28. 4α-carboxy-ergosta-7,24(24^1)-dien-3β-ol + NAD+ => episterone + NADH + CO2 (EC 1.1.1.eh)
   no enzyme is linked to this step in the database
29. episterone + NADPH + H+ => episterol + NADP+ (EC 1.1.1)
   no enzyme is linked to this step in the database
30. episterol + dioxygen + 2 ferrocytochrome b5 + 2 H+ => ergosta-5,7,24(28)-trien-3β-ol + 2 H2O + 2 ferricytochrome b5 (EC 1.14.19.20)
   enzyme: epi-sterol-desaturase, encoded by Bo3g055720, Bo3g055740, Bo1g156260, Bo5g152600, Bo1g156270, Bo3g055730
31. ergosta-5,7,24(28)-trien-3β-ol + NADPH + H+ => 24-methylenecholesterol + NADP+ (EC 1.3.1.21)
   no enzyme is linked to this step in the database
32. 24-methylenecholesterol => 24-methyldesmosterol
   no enzyme is linked to this step in the database
33. 24-methyldesmosterol + a reduced two electron carrier => 24-epi-campesterol + an oxidized electron carrier (EC 1.3)
   no enzyme is linked to this step in the database
34. 24-epi-campesterol + NADPH + H+ + dioxygen => brassicasterol + NADP+ + 2 H2O (EC 1.14.19.41)
   no enzyme is linked to this step in the database
35. H+ + 24-methyldesmosterol + NADPH => campesterol + NADP+ (EC 1.3)
   no enzyme is linked to this step in the database
   follows step 32
36. campesterol + NADP+ => H+ + crinosterol + NADPH (EC 1.3.1)
   no enzyme is linked to this step in the database

Genes (40): Bo3g140230, Bo1g007100, Bo3g168710, Bo7g116970, Bo11165s010, Bo7g097140, Bo4g127140, Bo2g160730, Bo2g160690, Bo7g097120, Bo8g111040, Bo2g160650, Bo1g003440, Bo9g013760, Bo01317s020, Bo2g160680, Bo8g102370, Bo2g160740, Bo4g151100, Bo7g040410, Bo7g054360, Bo3g086810, Bo3g042850, Bo8g099450, Bo2g086640, Bo5g050750, Bo02248s010, Bo20311s010, Bo5g050740, Bo6g120120, Bo7g050200, Bo4g182650, Bo4g039770, Bo4g182670, Bo3g055720, Bo3g055740, Bo1g156260, Bo5g152600, Bo1g156270, Bo3g055730

Pathway name: phytosterol biosynthesis (plants)

Identifier: PWY-2541
Pathway class: Triterpenoid Biosynthesis; Sterol Biosynthesis
Sub-pathways: epoxysqualene biosynthesis
Linked pathways: (2E,6E)-farnesyl diphosphate -> trans, trans-farnesyl diphosphate biosynthesis; campesterol -> brassinosteroid biosynthesis II -> brassinosteroid biosynthesis I
Evidence in the reference record: experimental
References: PMID 15377227, 9927639, 15078327, 10356290, 12215500, 11319028, 12100483

Summary (from the reference record of this pathway):
General Background Sterols are isoprenoid-derived molecules that have essential functions in eukaryotes in general, and in higher plants in particular. In vertebrates cholesterol is by far the major sterol, whereas a mixture of various sterols is present in higher plants: sitosterol (usually predominant), stigmasterol, campesterol, isofucosterol, brassicasterol and cholesterol. Sterols are present in three forms: free sterols (the major form with a free 3β-hydroxyl), steryl esters and steryl glucosides. Free sterols are integral components of the membrane lipid bilayer and thus interact with some molecular species of phosphoglycero(sphingo) lipids. The extent of this interaction plays a functional role in the regulation of membrane fluidity and permeability. Sterols have also been shown to play important roles in embryonic development of vertebrates and the formation of membrane microdomains (rafts), which may constitute signaling centers for multiple pathways [PMID 11278759]. Finally, sterols are precursors of compounds with a high physiological activity such as brassinosteroids, an important class of plant hormones involved in growth and development [PMID 8602526], ecdysteroids in invertebrates [PMID 7791536] and plants, and antheridiol and oogoniols, sexual pheromones of aquatic fungi belonging to the saprolegniale class [PMID 1913877]. In plants: The sterol biosynthesis pathway is essentially linear until reaching 24-methylene lophenol, with a bifurcation downstream of this compound that results in two main pathways leading to 24-methyl- and 24-ethyl-sterols. The simplicity of this pathway is essentially due to i) the relatively high substrate specificity of most enzymes from the postsqualene segment of the biosynthetic chain and ii) to the channeling of substrates/products through microdomains of the endoplasmic reticulum [PMID 15377227]. A number of minor sterols have been detected suggesting that in addition to the main sterol biosynthesis pathway depicted here a number of side pathways exist. Those compounds remain largely undetected until sterol biosynthesis inhibitors are used or genes encoding various enzymes of the biosynthesis pathways are mutated. Our knowledge of the sterol biosynthesis pathway in plants results largely from the study of Arabidopsis thaliana mutants and through detecting the accumulated intermediates and/or functional complementation of the mutant phenotypes with wild type genes. Key Notes on the Enzymes: i) Of the many enzymes involved in the sterol biosynthesis pathway, very few have been purified to homogeneity. Nonetheless many genes encoding those proteins have been cloned in Arabidopsis and have been expressed in heterologous systems where the substrate specificity of the corresponding enzymes has been assessed (see individual comments on particular enzymes). ii) One of the major rate-limiting steps of this pathway is the C-24 methylation of cycloartenol catalyzed by sterol methyltransferases 1 (SMT1). iii) The obtusifoliol 14α-demethylase OBT14DM (CYP51) from Zea mays (corn) has been described as a major potential herbicide target.
